Tyrosine metabolism in Haloferax mediterranei ATCC 33500
Subsystem of KBase model GCF_000306765.2, a genome-scale metabolic model of Haloferax mediterranei ATCC 33500. It holds 3 reactions and 3 genes.
The model file names no subsystems; reactions are grouped by the subsystem or pathway that their identifiers have in BiGG, VMH, KEGG or MetaCyc, so a group may be only a fragment of its pathway.

- H+ + L-Tyrosine -> CO2 + Tyramine in the cytosol. L-tyrosine carboxy-lyase (tyramine-forming) (EC 4.1.1.25, 4.1.1.28), encoded by HFX_RS10530. KEGG R00736.
- H+ + 5-Carboxy-2-oxohept-3-enedioate -> CO2 + 2-Hydroxyhepta-2,4-dienedioate in the cytosol. 5-Oxopent-3-ene-1,2,5-tricarboxylate carboxy-lyase (EC 4.1.1.68), encoded by HFX_RS12050 and HFX_RS06610. KEGG R04380.
- 2-Hydroxyhepta-2,4-dienedioate -> 2-Oxohept-3-enedioate in the cytosol. rxn02885 (EC 5.3.2.M1, 5.3.3.-), encoded by HFX_RS12050 and HFX_RS06610. KEGG R04134.